UMP biosynthesis via de novo pathway in Micromonospora cremea

Class: Pyrimidine metabolism. Proteins placed by automatic annotation (unreviewed entries).

Sub-pathway: (S)-dihydroorotate from bicarbonate
Step 1 of 3: carbamoyl-phosphate synthase (glutamine-hydrolyzing) (EC 6.3.5.5); glutaminase (EC 3.5.1.2). Genes: carA (SAMN04489832_7082, A0A1N6BBI4)
  hydrogencarbonate + L-glutamine + 2 ATP + H2O = carbamoyl phosphate + L-glutamate + 2 ADP + phosphate + 2 H(+) [RHEA:18633]
  L-glutamine + H2O = L-glutamate + NH4(+) [RHEA:15889]
Step 1 of 3: carbamoyl-phosphate synthase (glutamine-hydrolyzing) (EC 6.3.5.5); carbamoyl-phosphate synthase (ammonia) (EC 6.3.4.16). Genes: carB (SAMN04489832_7083, A0A1N6BBH0)
  hydrogencarbonate + L-glutamine + 2 ATP + H2O = carbamoyl phosphate + L-glutamate + 2 ADP + phosphate + 2 H(+) [RHEA:18633]
  hydrogencarbonate + NH4(+) + 2 ATP = carbamoyl phosphate + 2 ADP + phosphate + 2 H(+) [RHEA:18029]
Step 2 of 3: aspartate carbamoyltransferase (EC 2.1.3.2). Genes: pyrB (SAMN04489832_7080, A0A1N6BB70)
  carbamoyl phosphate + L-aspartate = N-carbamoyl-L-aspartate + phosphate + H(+) [RHEA:20013]
Step 3 of 3: dihydroorotase (EC 3.5.2.3). Genes: pyrC (SAMN04489832_7081, A0A1N6BBE4)
  (S)-dihydroorotate + H2O = N-carbamoyl-L-aspartate + H(+) [RHEA:24296]

Sub-pathway: orotate from (S)-dihydroorotate (quinone route)
Step 1 of 1: dihydroorotate dehydrogenase (quinone) (EC 1.3.5.2). Genes: pyrD (SAMN04489832_7084, A0A1N6BB88)
  (S)-dihydroorotate + a quinone = orotate + a quinol [RHEA:30187]

Sub-pathway: UMP from orotate
Step 1 of 2: orotate phosphoribosyltransferase (EC 2.4.2.10). Genes: pyrE (SAMN04489832_3213, A0A1N5YS93), pyrE (SAMN04489832_4885, A0A1N6A3R7)
  orotidine 5'-phosphate + diphosphate = orotate + 5-phospho-alpha-D-ribose 1-diphosphate [RHEA:10380]
Step 2 of 2: orotidine-5'-phosphate decarboxylase (EC 4.1.1.23). Genes: pyrF (SAMN04489832_7086, A0A1N6BBQ5)
  orotidine 5'-phosphate + H(+) = UMP + CO2 [RHEA:11596]
